Organism: Asticcacaulis taihuensis. Proteins placed by automatic annotation (unreviewed entries).

Sub-pathway: L-homocysteine from S-adenosyl-L-homocysteine
Step 1 of 1: adenosylhomocysteinase (EC 3.13.2.1). Genes: ahcY (SAMN02927928_2780, A0A1G4SQK6)
  S-adenosyl-L-homocysteine + H2O = L-homocysteine + adenosine [RHEA:21708]

Pathway: L-homocysteine biosynthesis (amino-acid biosynthesis) in Asticcacaulis taihuensis.
